Organism: Hufsiella arboris. Proteins placed by automatic annotation (unreviewed entries).

Other members. Genes: efp (GS399_02035, A0A7K1Y567)

Pathway: polypeptide chain elongation (protein biosynthesis) in Hufsiella arboris.
